Tricarboxylic acid cycle in Thiohalospira halophila DSM 15071

Class: Carbohydrate metabolism. Proteins placed by automatic annotation (unreviewed entries).

Sub-pathway: isocitrate from oxaloacetate
Step 1 of 2: citrate synthase (unknown stereospecificity) (EC 2.3.3.16); citrate (Si)-synthase (EC 2.3.3.1). Genes: SAMN05660831_02206 (A0A1I1UWZ7)
  oxaloacetate + acetyl-CoA + H2O = citrate + CoA + H(+) [RHEA:16845]
Step 2 of 2: aconitate hydratase (EC 4.2.1.3). Genes: SAMN05660831_00526 (A0A1I1NZQ0)
  citrate = D-threo-isocitrate [RHEA:10336]

Sub-pathway: succinate from succinyl-CoA (ligase route)
Step 1 of 1: succinate--CoA ligase (ADP-forming) (EC 6.2.1.5); succinate--CoA ligase (GDP-forming) (EC 6.2.1.4). Genes: sucD (SAMN05660831_01239, A0A1I1R2J7), sucC (SAMN05660831_01240, A0A1I1R2L6)
  succinate + ATP + CoA = succinyl-CoA + ADP + phosphate [RHEA:17661]
  GTP + succinate + CoA = succinyl-CoA + GDP + phosphate [RHEA:22120]

Sub-pathway: fumarate from succinate (eukaryal route)
Step 1 of 1: succinate dehydrogenase (EC 1.3.5.1). Genes: SAMN05660831_00371 (A0A1I1NPY1)
  a quinone + succinate = fumarate + a quinol [RHEA:40523]

Sub-pathway: (S)-malate from fumarate
Step 1 of 1: fumarate hydratase (EC 4.2.1.2). Genes: fumC (SAMN05660831_01033, A0A1I1Q7P8)
  (S)-malate = fumarate + H2O [RHEA:12460]

Not placed at a step:
Other members. Genes: SAMN05660831_00370 (A0A1I1NPW0)
